D-ribose degradation in Hucho hucho

Class: Carbohydrate metabolism. Proteins placed by automatic annotation (unreviewed entries).

Sub-pathway: D-ribose 5-phosphate from beta-D-ribopyranose
Step 2 of 2: ribokinase (EC 2.7.1.15). Genes: RBKS (A0A4W5LW36)
  D-ribose + ATP = D-ribose 5-phosphate + ADP + H(+) [RHEA:13697]
